Phosphatidylethanolamine biosynthesis in Trypanosoma rangeli SC58

Class: Phospholipid metabolism. Proteins placed by automatic annotation (unreviewed entries).

Other members. Genes: TRSC58_05427 (A0A061IYC8), TRSC58_00890 (A0A061JB65)
